# Cadherin signaling - Ornithorhynchus anatinus (platypus)
KEGG pathway oaa04519
Organism: Ornithorhynchus anatinus (platypus) (Eukaryotes > Animals > Mammals > Monotremata)
Derived from the reference map by orthology, which does not show that the pathway is active here.

Interactions and regulation (reference wiring, genes placed by orthology):
Key: -> activation, -| inhibition, => induced expression, =| repressed expression, --- binding, -+- dissociation, ..> indirect effect, -/- lost interaction, ... state change.
the complex of WASF1 + ABI2 + BRK1/100681114 [C3ORF10] + NCKAP1L/NCKAP1 + CYFIP2/CYFIP1 -> ARPC5L group (ARPC5L, ARPC5, ARPC4, ARPC3, ARPC1B, ARPC1A, ACTR3B, ACTR3, ACTR2, ARPC2)
ARPC5L group -> ACTB group (ACTB, ACTG1, ACTL8, 100076341 [ACTB_G1], 100076703 [ACTB_G1], 100092493 [ACTB_G1])
WNT16 group (WNT16, WNT4, WNT1, WNT2, WNT2B, WNT3A, WNT5B, WNT5A, WNT6, WNT7A, WNT7B, WNT8B, WNT8A, WNT10A, WNT10B, WNT11, WNT9A, 100680922 [WNT3], 100091252 [WNT5], 100088910 [WNT7]) -> the complex of LRP6 + FZD9 group (FZD9, FZD10, FZD2, FZD5, FZD8, FZD3, FZD7, FZD1, FZD4, FZD6, 100092002 [FZD1_7])
the complex of LRP6 + FZD9 group -> DVL2/DVL3/DVL1
DVL2/DVL3/DVL1 -| the complex of GSK3B + AXIN1/AXIN2 + APC/APC2
CDH2 group (CDH2, CDH3, CDH4, CDH5, CDH8, CDH10, CDH11, CDH12, CDH13, CDH15, CDH16, CDH17, CDH18, CDH20, CDH19, CDH26, CDH23, CDH1, 100680819 [CDH7], 114806187 [CDH22]) -+- CTNND1/CTNND2; CTNNB1
CTNND1/CTNND2 -> VAV2/VAV3/VAV1
CTNND1/CTNND2 -| RHOA/100079193 [RHOA]
VAV2/VAV3/VAV1 -> CDC42; RAC1/RAC2/RAC3
RHOA/100079193 [RHOA] -> ROCK2/ROCK1
ROCK2/ROCK1 -> CHUK/IKBKB/IKBKG (indirect effect)
CHUK/IKBKB/IKBKG phosphorylates NFKBIA
NFKBIA -+- the complex of NFKB1/100081469 [NFKB1] + RELA
CTNNB1 -> CTNNB1 (indirect effect)
CTNNB1 -+- CTNNA2/CTNNA3/CTNNA1
CTNNB1 -> the complex of LEF1 group (LEF1, TCF7, TCF7L2, TCF7L1) + EP300/CREBBP
CTNNA2/CTNNA3/CTNNA1 -| CHUK/IKBKB/IKBKG
GSK3B -| CTNNB1 (phosphorylation)
the complex of PCDHA5 + 100075032 [PCDHB] -| PTK2B; PTK2
PTK2B -| RAC1/RAC2/RAC3
PTK2B -| GSK3B (phosphorylation)
RAC1/RAC2/RAC3 -> WASF1
AXIN1/AXIN2 -> the complex of GSK3B + APC/APC2 + CSNK1A1
PPP1R1B/100088109 [PPP1R1B] -| PPP1CC/PPP1CB/PPP1CA
CDH2 group --- CTNNB1; JUP; CTNND1/CTNND2
CDH2 group -> EGFR/ERBB2; FGFR1; MET; FLT4/KDR; IGF1R; PDGFRA/PDGFRB
CTNND1/CTNND2 -> ARHGAP35
ARHGAP35 -| RHOA/100079193 [RHOA]
JUP --- CTNNA2/CTNNA3/CTNNA1
CTNNA2/CTNNA3/CTNNA1 --- WTIP/LIMD1/AJUBA; ACTB group; FMN1 group (FMN1, AFDN, LIMA1, TJP1, VCL, ACTN2, ACTN1, ACTN4)
CTNNA2/CTNNA3/CTNNA1 -> the complex of WWC1 + NF2
WTIP/LIMD1/AJUBA -> the complex of TEAD1 group (TEAD1, TEAD2, TEAD3, TEAD4) + YAP1/WWTR1 (indirect effect)
WTIP/LIMD1/AJUBA -| the complex of LATS1/LATS2 + MOB1B/MOB1A
the complex of LATS1/LATS2 + MOB1B/MOB1A -| the complex of TEAD1 group + YAP1/WWTR1 (phosphorylation)
FMN1 group --- ACTB group
CTNNB1 --- CTNNA2/CTNNA3/CTNNA1
WWC1 -> the complex of LATS1/LATS2 + MOB1B/MOB1A
NF2 -> the complex of SAV1 + STK3
the complex of SAV1 + STK3 -> LATS1/LATS2 (phosphorylation)
PCDH9 group (PCDH9, PCDH20, PCDH11X, PCDH1, PCDH7) -| PPP1CC/PPP1CB/PPP1CA; CTNNB1
PCDH17 group (PCDH17, PCDH19, PCDH18, PCDH8, PCDH10, PCDH12) -> the complex of GSK3B + APC/APC2 + CSNK1A1 (indirect effect)
PCDH17 group -> TAOK1/TAOK2/TAOK3
PCDH17 group --- CDH2/CDH11
TAOK1/TAOK2/TAOK3 -> MAP2K3 (phosphorylation)
MAP2K3 -> MAPK13 group (MAPK13, MAPK11, MAPK14, MAPK12) (phosphorylation)
MAPK13 group -> the complex of CDH2 + PCDH17 group + TAOK1/TAOK2/TAOK3
EGFR/ERBB2 -> RRAS2 group (RRAS2, MRAS, HRAS, KRAS, NRAS, RRAS) (indirect effect)
RRAS2 group -> RAF1
RAF1 -> MAP2K1/MAP2K2 (phosphorylation)
MAP2K1/MAP2K2 -> MAPK1/MAPK3 (phosphorylation)
PCDH17 group --- CDH2; the complex of WASF1 + ABI2 + BRK1/100681114 [C3ORF10] + NCKAP1L/NCKAP1 + CYFIP2/CYFIP1
the complex of WASF1 + ABI2 + BRK1/100681114 [C3ORF10] + NCKAP1L/NCKAP1 + CYFIP2/CYFIP1 -> ARPC5L group
ACTB group -> CDH2; GABRA6 group (GABRA6, GABRA5, GABRA3, GABRA4, GABRA2, GABRA1, GABRB3, GABRB2, GABRD, GABRG2, GABRG3, GABRG1, GABRP, 100076186 [GABRR], 100082926 [GABRR], 100083721 [GABRB], 100083627 [GABRE]) (indirect effect)
PCDH17 group --- GABRA6 group
DSG1 --- ERBIN
ERBIN -| SHOC2
SHOC2 -> RRAS2 group
DSG3 --- PKP1
PKP1 -| the complex of YWHAQ group (YWHAQ, YWHAZ, YWHAB, YWHAE, YWHAH, YWHAG) + YAP1/WWTR1
PKP2 -> YAP1/WWTR1 (indirect effect)
PCDH15 --- CDH23
CDH23 --- USH1C/USH1G
USH1C/USH1G --- MYO1H group (MYO1H, MYO1B, MYO1C, MYO1F, MYO1D, MYO1G, MYO1E, MYO1A, MYO7A)
CDH23 --- PCDH15
PCDH15 --- the complex of LHFPL4 group (LHFPL4, LHFPL3, LHFPL6, LHFPL5, LHFPL2) + TMIE + TMC1 group (TMC1, TMC5, TMC7, TMC4, TMC2, TMC6, TMC8, TMC3) + CIB2
WNT16 group -> the complex of LRP6 + FZD9 group
the complex of LRP6 + FZD9 group -> CTNNB1 (indirect effect)
CTNNB1 -> the complex of LEF1 group + EP300/CREBBP
the complex of DSG4 group (DSG4, DSG1, DSG2, DSG3) + DSC1/100084968 [DSC2] --- the complex of PKP3/PKP1/PKP2 + DSP + JUP
the complex of DSG4 group + DSC1/100084968 [DSC2] -> GJA1; SCN3B group (SCN3B, SCN1B, SCN2B, SCN4B, 100087403 [SCN5A]) (indirect effect)
the complex of PKP3/PKP1/PKP2 + DSP + JUP --- KRT36 group (KRT36, KRT20, KRT23, KRT40, KRT19, KRT18, KRT3, KRT4, KRT80, KRT7, KRT79, DES, VIM, 100074443 [KRT1], 100074485 [KRT1], 100077389 [KRT1], 100079550 [KRT1], 100081910 [KRT1], 100082561 [KRT1], 100083755 [KRT1], 100083777 [KRT1], 100086149 [KRT1], 100088880 [KRT1], 100088890 [KRT1], 100091669 [KRT1], 100091675 [KRT1], 100091681 [KRT1], 100091690 [KRT1], 100091696 [KRT1], 100091718 [KRT1], 100091723 [KRT1], 100091728 [KRT1], 100091735 [KRT1], 100091742 [KRT1], 100091750 [KRT1], 100091780 [KRT1], 100092093 [KRT1], 114815072 [KRT1], 114815087 [KRT1], 114815097 [KRT1], 100073951 [KRT2], 100078521 [KRT2], 100084867 [KRT2], 100087966 [KRT2], 100089219 [KRT2], 100090360 [KRT2], 100092858 [KRT2], 100092864 [KRT2], 100092878 [KRT2], 100092881 [KRT2], 100092888 [KRT2], 100092892 [KRT2], 100092898 [KRT2], 100092926 [KRT2], 100092929 [KRT2], 103164922 [KRT2], 103164923 [KRT2], 103164924 [KRT2], 103168998 [KRT2], 114814568 [KRT2], 114814569 [KRT2], 114814611 [KRT2], 114814612 [KRT2])
JUP -| CTNNB1
DCHS2/DCHS1 --- FAT4
FAT4 --- AMOTL1/AMOTL2; the complex of MPDZ + PALS1; ATN1/RERE
CELSR3/CELSR2/CELSR1 --- the complex of CELSR3/CELSR2/CELSR1 + VANGL2/VANGL1/100680720 [VANGL]
FAT2/FAT3/FAT1 --- ATN1/RERE; ABI2 group (ABI2, NCKAP1L, NCKAP1, CYFIP2, CYFIP1, BRK1, WASF1, 100681114 [C3ORF10]); EVL/ENAH/VASP
VANGL2/VANGL1/100680720 [VANGL] -> PRICKLE1/PRICKLE3/PRICKLE2
WNT5B group (WNT5B, WNT5A, WNT11, 100091252 [WNT5]) -> the complex of CELSR3/CELSR2/CELSR1 + FZD9 group
the complex of CELSR3/CELSR2/CELSR1 + FZD9 group -> the complex of DVL2/DVL3/DVL1 + ANKRD6
the complex of DVL2/DVL3/DVL1 + ANKRD6 -> DAAM2/DAAM1
the complex of DVL2/DVL3/DVL1 + ANKRD6 -> RAC1/RAC2/RAC3 (indirect effect)
DAAM2/DAAM1 -+- RHOA/100079193 [RHOA]
RHOA/100079193 [RHOA] -> MAPK9/MAPK8/MAPK10 (indirect effect)
RAC1/RAC2/RAC3 -> MAPK9/MAPK8/MAPK10 (indirect effect)

Genes:
WNT2 (100077640): wingless-type MMTV integration site family member 2 [K00182]
WNT2B (100087253): protein Wnt-2b-like [K00182]
WNT3A (100090103): LOW QUALITY PROTEIN: protein Wnt-3a [K00312]
100680922: protein Wnt-3a-like [K00312]
WNT4 (100075238): protein Wnt-4-like [K00408]
WNT5B (100085809): protein Wnt-5b-like [K00444]
WNT5A (100088897): protein Wnt-5a [K00444]
100091252: protein Wnt-5a-like [K00444]
WNT6 (100089786): protein Wnt-6 [K00445]
WNT7A (100075994): protein Wnt-7a-like [K00572]
100088910: wingless-type MMTV integration site family, member 7 [K00572]
WNT7B (100093588): protein Wnt-7b [K00572]
WNT8B (100079874): wingless-type MMTV integration site family, member 8B [K00714]
WNT8A (100085370): protein Wnt-8a [K00714]
WNT9A (100074117): protein Wnt-9a [K01064]
WNT10A (100090678): protein Wnt-10a-like [K01357]
WNT10B (107547159): protein Wnt-10b [K01357]
WNT11 (100091700): protein Wnt-11-like [K01384]
WNT16 (100077974): protein Wnt-16-like [K01558]
APC (100082114): adenomatous polyposis coli [K02085]
APC2 (100682203): adenomatous polyposis coli protein 2 [K02085]
CTNNB1 (100080628): catenin beta-1-like [K02105]
AXIN1 (100093450): axin-1-like [K02157]
FZD2 (100090775): frizzled-2-like [K02235]
FZD3 (100086058): frizzled family receptor 3 [K02329]
DVL2 (100089867): segment polarity protein dishevelled homolog DVL-2 [K02353]
DVL3 (100091980): segment polarity protein dishevelled homolog DVL-3-like [K02353]
DVL1 (100681615): segment polarity protein dishevelled homolog DVL-1 isoform X1 [K02353]
FZD4 (100080994): frizzled-4-like [K02354]
FZD5 (100089547): frizzled-5-like [K02375]
FZD8 (114816216): frizzled-8 [K02375]
FZD6 (100080710): frizzled-6-like [K02376]
FZD7 (100081860): frizzled-7-like [K02432]
100092002: frizzled-1-like [K02432]
FZD1 (114813907): frizzled-1 [K02432]
100081469: nuclear factor NF-kappa-B p105 subunit-like [K02580]
NFKB1 (100083819): nuclear factor NF-kappa-B p105 subunit-like [K02580]
TCF7 (100082332): transcription factor 7-like [K02620]
HRAS (114809992): GTPase HRas [K02833]
FZD9 (100080214): frizzled-9-like [K02842]
FZD10 (100091844): frizzled family receptor 10 [K02842]
LRP6 (100077194): low density lipoprotein receptor-related protein 6 [K03068]
GSK3B (100092089): glycogen synthase kinase-3 beta-like [K03083; EC 2.7.11.26]
WNT1 (114814562): proto-oncogene Wnt-1 [K03209]
EGFR (100075894): epidermal growth factor receptor [K04361; EC 2.7.10.1]
FGFR1 (100074240): fibroblast growth factor receptor 1 isoform X1 [K04362; EC 2.7.10.1]
PDGFRA (100084432): platelet-derived growth factor receptor, alpha polypeptide [K04363; EC 2.7.10.1]
RAF1 (100089456): RAF proto-oncogene serine/threonine-protein kinase-like [K04366; EC 2.7.11.1]
MAP2K1 (100080362): dual specificity mitogen-activated protein kinase kinase 1-like [K04368; EC 2.7.12.2]
MAP2K2 (100087942): dual specificity mitogen-activated protein kinase kinase 2-like [K04369; EC 2.7.12.2]
MAPK1 (100085480): mitogen-activated protein kinase 1-like [K04371; EC 2.7.11.24]
MAPK3 (100086487): mitogen-activated protein kinase 3 [K04371; EC 2.7.11.24]
AXIN2 (100077932): axin 2 [K04385]
RAC1 (100076220): ras-related C3 botulinum toxin substrate 1-like [K04392]
CDC42 (100086186): cell division control protein 42 homolog [K04393]
STK3 (100083303): serine/threonine kinase 3 [K04412]
TAOK1 (100076781): TAO kinase 1 [K04429; EC 2.7.11.1]
TAOK2 (100085396): TAO kinase 2 [K04429; EC 2.7.11.1]
TAOK3 (103167345): serine/threonine-protein kinase TAO3 isoform X1 [K04429; EC 2.7.11.1]
MAP2K3 (100080734): dual specificity mitogen-activated protein kinase kinase 3-like [K04432; EC 2.7.12.2]
MAPK9 (100073424): mitogen-activated protein kinase 9 [K04440; EC 2.7.11.24]
MAPK8 (100076033): mitogen-activated protein kinase 8 [K04440; EC 2.7.11.24]
MAPK10 (100082590): uncharacterized LOC100082590 [K04440; EC 2.7.11.24]
MAPK13 (100078507): mitogen-activated protein kinase 13-like [K04441; EC 2.7.11.24]
MAPK11 (100091330): mitogen-activated protein kinase 11-like [K04441; EC 2.7.11.24]
MAPK14 (100092264): mitogen-activated protein kinase 14 isoform X1 [K04441; EC 2.7.11.24]
MAPK12 (100093026): mitogen-activated protein kinase 12-like [K04441; EC 2.7.11.24]
CHUK (100082351): conserved helix-loop-helix ubiquitous kinase [K04467; EC 2.7.11.10]
TCF7L1 (114817948): transcription factor 7-like 1 [K04490]
TCF7L2 (100080633): transcription factor 7-like 2-like [K04491]
LEF1 (100079818): lymphoid enhancer-binding factor 1-like [K04492]
EP300 (100076960): histone acetyltransferase p300 isoform X1 [K04498; EC 2.3.1.48]
CREBBP (100080510): CREB-binding protein-like [K04498; EC 2.3.1.48]
PSEN1 (100091250): presenilin-1-like [K04505; EC 3.4.23.-]
VANGL2 (100088163): vang-like protein 2-A-like [K04510]
VANGL1 (100092195): vang-like [K04510]
100680720: uncharacterized LOC100680720 [K04510]
PRICKLE1 (100073479): prickle-like protein 1-like [K04511]
PRICKLE3 (100076015): prickle [K04511]
PRICKLE2 (100076955): prickle-like protein 2-like [K04511]
DAAM2 (100075390): disheveled-associated activator of morphogenesis 2 isoform X1 [K04512]
DAAM1 (100086296): dishevelled associated activator of morphogenesis 1 [K04512]
RHOA (100073519): transforming protein RhoA-like [K04513]
100079193: transforming protein RhoA-like [K04513]
ROCK2 (100073941): rho-associated protein kinase 2-like [K04514, K17388; EC 2.7.11.39, 2.7.11.39]
ROCK1 (100079648): rho-associated protein kinase 1 [K04514; EC 2.7.11.39]
PSEN2 (100076299): presenilin 2 (Alzheimer disease 4) [K04522; EC 3.4.23.-]
CELSR1 (100076286): cadherin EGF LAG seven-pass G-type receptor 1 [K04600]
CELSR2 (100681769): cadherin EGF LAG seven-pass G-type receptor 2 [K04601]
CELSR3 (100074289): cadherin EGF LAG seven-pass G-type receptor 3 [K04602]
NFKBIA (100090081): NF-kappa-B inhibitor alpha-like [K04734]
RELA (100074633): transcription factor p65-like [K04735]
100087403: voltage-gated sodium channel type V alpha [K04838]
SCN1B (114812131): voltage-gated sodium channel type I beta [K04845]
SCN2B (114815080): voltage-gated sodium channel type II beta [K04846]
SCN3B (100079829): voltage-gated sodium channel type III beta [K04847]
SCN4B (114815079): voltage-gated sodium channel type IV beta [K04848]
ERBB2 (100091139): receptor tyrosine-protein kinase erbB-2 [K05083; EC 2.7.10.1]
IGF1R (100077556): insulin-like growth factor 1 receptor-like [K05087; EC 2.7.10.1]
PDGFRB (100079459): platelet-derived growth factor receptor, beta polypeptide [K05089; EC 2.7.10.1]
FLT4 (100087557): vascular endothelial growth factor receptor 3-like [K05097; EC 2.7.10.1]
KDR (100075389): kinase insert domain receptor (a type III receptor tyrosine kinase) [K05098; EC 2.7.10.1]
MET (100079345): met proto-oncogene (hepatocyte growth factor receptor) [K05099; EC 2.7.10.1]
RYK (100075140): tyrosine-protein kinase RYK isoform X1 [K05128; EC 2.7.10.1]
GABRA6 (100074052): gamma-aminobutyric acid (GABA) A receptor, alpha 6 [K05175]
GABRA5 (100074164): gamma-aminobutyric acid receptor subunit alpha-5-like [K05175]
GABRA3 (100083664): gamma-aminobutyric acid (GABA) A receptor, alpha 3 [K05175]
GABRA4 (100093065): gamma-aminobutyric acid receptor subunit alpha [K05175]
GABRA2 (100093503): gamma-aminobutyric acid (GABA) A receptor, alpha 2 [K05175]
GABRA1 (103164700): gamma-aminobutyric acid receptor subunit alpha [K05175]
GABRB3 (100074035): gamma-aminobutyric acid (GABA) A receptor, beta 3 [K05181]
GABRB2 (100074093): gamma-aminobutyric acid (GABA) A receptor, beta 2 [K05181]
100083721: gamma-aminobutyric acid receptor subunit beta-4-like [K05181, K05192]
GABRD (100089238): gamma-aminobutyric acid receptor subunit delta [K05184]
100083627: gamma-aminobutyric acid receptor subunit epsilon [K05185]
GABRG2 (100073855): gamma-aminobutyric acid receptor subunit gamma-2-like [K05186]
GABRG3 (100074195): gamma-aminobutyric acid receptor subunit gamma [K05186]
GABRG1 (100093506): gamma-aminobutyric acid receptor subunit gamma-1-like [K05186]
GABRP (100077545): gamma-aminobutyric acid (GABA) A receptor, pi [K05189]
100076186: gamma-aminobutyric acid receptor subunit rho-1-like [K05190]
100082926: gamma-aminobutyric acid receptor subunit rho-2-like [K05190]
ATN1 (103169606): atrophin-1 (dentatorubral-pallidoluysian atrophy protein) [K05626]
RERE (100073596): arginine-glutamic acid dipeptide repeats protein [K05628]
CDH1 (100079609): cadherin-1-like [K05689]
CTNND1 (100089625): catenin (cadherin-associated protein), delta 1 [K05690]
CTNNA2 (100077885): catenin (cadherin-associated protein), alpha 2 [K05691]
CTNNA3 (100080184): catenin (cadherin-associated protein), alpha 3 [K05691]
CTNNA1 (100091564): catenin (cadherin-associated protein), alpha 1, 102kDa [K05691]
100076341: actin [K05692]
100076703: actin-1-like [K05692]
ACTB (100078865): actin [K05692]
ACTG1 (100085078): actin [K05692]
ACTL8 (100085356): actin [K05692]
100092493: actin [K05692]
ACTN2 (100082143): alpha-actinin-2-like [K05699]
ACTN1 (100089387): alpha-actinin-1-like [K05699]
ACTN4 (103165750): alpha-actinin-4 isoform X1 [K05699]
VCL (100075715): vinculin [K05700]
TJP1 (100078517): tight junction protein ZO-1-like [K05701]
AFDN (100074808): myeloid/lymphoid or mixed-lineage leukemia (trithorax homolog, Drosophila); translocated to, 4 [K05702]
PTK2 (100076789): PTK2 protein tyrosine kinase 2 [K05725; EC 2.7.10.2]
VAV2 (100073433): vav 2 guanine nucleotide exchange factor [K05730]
VAV3 (100075831): guanine nucleotide exchange factor VAV3-like [K05730]
VAV1 (100085604): proto-oncogene vav-like [K05730]
ARHGAP35 (100079765): Rho GTPase activating protein 35 [K05732]
ENAH (100081889): protein enabled homolog isoform X1 [K05746]
CYFIP2 (100075880): cytoplasmic FMR1 interacting protein 2 [K05749]
CYFIP1 (100075972): cytoplasmic FMR1-interacting protein 1 [K05749]
NCKAP1L (100083674): nck-associated protein 1-like isoform X1 [K05750]
NCKAP1 (100085340): NCK-associated protein 1 [K05750]
ABI2 (100074766): abl-interactor 2 [K05751]
100681114: probable protein BRICK1-like [K05752]
BRK1 (114806611): protein BRICK1 [K05752]
WASF1 (100075943): wiskott-Aldrich syndrome protein family member 1-like [K05753]
ARPC5L (100078118): actin-related protein 2/3 complex subunit 5-like protein-like [K05754]
ARPC5 (100081992): actin-related protein 2/3 complex subunit 5-like [K05754]
ARPC4 (100681488): actin-related protein 2/3 complex subunit 4-like [K05755]
ARPC3 (100073901): actin-related protein 2/3 complex subunit 3-like [K05756]
ARPC1B (100078800): actin related protein 2/3 complex, subunit 1B, 41kDa [K05757]
ARPC1A (100078836): actin related protein 2/3 complex, subunit 1A, 41kDa [K05757]
ARPC2 (100085685): actin-related protein 2/3 complex subunit 2-like [K05758]
PTK2B (100085161): PTK2B protein tyrosine kinase 2 beta [K05871; EC 2.7.10.2]
PALS1 (100074156): membrane protein, palmitoylated 5 (MAGUK p55 subfamily member 5) [K06091]
MPDZ (100075882): multiple PDZ domain protein [K06095]
AMOTL1 (100082952): angiomotin-like protein 1-like [K06104]
AMOTL2 (100086704): angiomotin like [K06104]
PSENEN (114812133): gamma-secretase subunit PEN-2 [K06170]
NCSTN (100084915): nicastrin isoform X1 [K06171]
APH1B (100091348): gamma-secretase subunit Aph-1b-like [K06172]
APH1A (114807996): gamma-secretase subunit APH-1A [K06172]
PPP1CC (100074395): serine/threonine-protein phosphatase PP1-gamma catalytic subunit-like [K06269; EC 3.1.3.16]
PPP1CB (100078635): serine/threonine-protein phosphatase PP1-beta catalytic subunit-like [K06269; EC 3.1.3.16]
PPP1CA (100092226): serine/threonine-protein phosphatase PP1-alpha catalytic subunit isoform X1 [K06269; EC 3.1.3.16]
VASP (100092830): vasodilator-stimulated phosphoprotein-like [K06274]
CDH5 (100080792): cadherin 5, type 2, VE-cadherin [K06533]
YWHAE (100089523): 14-3-3 protein epsilon-like [K06630]
YWHAQ (100093516): 14-3-3 protein theta-like [K06630, K16197]
MOB1B (100081099): mps one binder kinase activator-like 1A-like [K06685]
MOB1A (100091423): MOB kinase activator 1 [K06685]
ADAM10 (100074755): disintegrin and metalloproteinase domain-containing protein 10 [K06704; EC 3.4.24.81]
114806495: disintegrin and metalloproteinase domain-containing protein 10-like [K06704; EC 3.4.24.81]
CDH2 (100085123): cadherin 2, type 1, N-cadherin (neuronal) [K06736]
CDH3 (100079653): cadherin 15, type 1, M-cadherin (myotubule) [K06796]
CDH4 (100074038): cadherin 4, type 1, R-cadherin (retinal) [K06797]
100680819: cadherin 7, type 2 [K06799]
CDH8 (100078806): cadherin 8, type 2 [K06800]
CDH10 (100076971): cadherin 10, type 2, T2-cadherin [K06802]
CDH11 (100084801): cadherin 11, type 2, OB-cadherin [K06803]
CDH12 (100076535): cadherin 12, type 2, N-cadherin 2 [K06804]
CDH18 (100076461): cadherin 18, type 2 [K06805]
CDH19 (100073644): cadherin 19, type 2 [K06806]
CDH20 (100079432): cadherin 20, type 2 [K06807]
CDH13 (100077417): cadherin-13 isoform X1 [K06808]
CDH15 (100080732): cadherin-15-like [K06809]
CDH16 (103166324): cadherin 16, KSP-cadherin [K06810]
CDH17 (100074203): cadherin 17, LI cadherin [K06811]
114806187: cadherin 22 [K06812]
CDH23 (100077192): cadherin-23 isoform X1 [K06813]
IKBKB (100078925): inhibitor of kappa light polypeptide gene enhancer in B-cells, kinase beta [K07209; EC 2.7.11.10]
IKBKG (100073613): NF-kappa-B essential modulator-like [K07210]
GJA1 (100076939): gap junction alpha-1 protein-like [K07372]
DSG1 (100084920): desmoglein 1 [K07596]
DSG2 (103170353): desmoglein 2 [K07597]
DSG3 (100084888): desmoglein 3 [K07598]
DSG4 (100084901): desmoglein 4 [K07599]
DSC1 (100084947): desmocollin 1 [K07600]
100084968: desmocollin-2 isoform X1 [K07601]
100074443: keratin, type I cuticular Ha1-like [K07604]
100074485: keratin, type I cuticular Ha3-I-like [K07604]
100077389: keratin, type I cytoskeletal 14 [K07604]
100079550: keratin, type I cytoskeletal 13-like [K07604]
100081910: keratin, type I cytoskeletal 12-like [K07604]
100082561: keratin, type I cytoskeletal 13-like [K07604]
KRT36 (100083734): keratin, type I cuticular Ha6 [K07604]
100083755: keratin, type I cuticular Ha6-like [K07604]
100083777: keratin, type I cuticular Ha4-like [K07604]
100086149: LOW QUALITY PROTEIN: keratin, type I cytoskeletal 15-like [K07604]
100088880: keratin, type I cuticular Ha7-like [K07604]
100088890: keratin, type I cuticular Ha7 [K07604]
100091669: keratin, type I cytoskeletal 27-like [K07604]
100091675: keratin, type I cytoskeletal 27-like [K07604]
100091681: keratin, type I cytoskeletal 24-like [K07604]
100091690: keratin, type I cytoskeletal 24-like [K07604]
100091696: keratin, type I cytoskeletal 24-like [K07604]
100091718: keratin, type I cytoskeletal 24-like [K07604]
100091723: keratin, type I cytoskeletal 25 [K07604]
100091728: keratin, type I cytoskeletal 27 [K07604]
100091735: keratin, type I cytoskeletal 28 [K07604]
100091742: keratin, type I cytoskeletal 10 [K07604]
100091750: keratin, type I cytoskeletal 10-like [K07604]
KRT20 (100091766): keratin, type I cytoskeletal 20 [K07604]
KRT23 (100091772): keratin, type I cytoskeletal 23 [K07604]
100091780: keratin, type I cuticular Ha4 [K07604]
KRT40 (100091796): keratin, type I cytoskeletal 40 [K07604]
100092093: keratin, type I cytoskeletal 17-like [K07604]
KRT19 (107547508): keratin, type I cytoskeletal 19 [K07604]
KRT18 (114814771): keratin, type I cytoskeletal 18 [K07604]
114815072: keratin, type I cytoskeletal 20-like [K07604]
114815087: keratin, type I cuticular Ha1-like [K07604]
114815097: keratin, type I cytoskeletal 14-like [K07604]
100073951: keratin, type II cytoskeletal 3-like [K07605]
KRT3 (100074276): keratin, type II cytoskeletal 3 isoform X1 [K07605]
100078521: keratin, type II cytoskeletal 8 [K07605]
KRT4 (100078666): keratin, type II cytoskeletal 4 [K07605]
100084867: keratin, type II cytoskeletal 75-like [K07605]
KRT80 (100086395): keratin, type II cytoskeletal 80 [K07605]
KRT7 (100087958): keratin, type II cytoskeletal 7 [K07605]
100087966: LOW QUALITY PROTEIN: keratin, type II cuticular Hb5-like [K07605]
KRT79 (100088469): keratin, type II cytoskeletal 79 [K07605]
100089219: keratin, type II cuticular Hb5 isoform X1 [K07605]
100090360: keratin, type II cuticular Hb4 [K07605]
100092858: keratin, type II cytoskeletal 6A-like [K07605]
100092864: keratin, type II cuticular Hb1 isoform X1 [K07605]
100092878: keratin, type II cytoskeletal 2 epidermal-like [K07605]
100092881: keratin, type II cytoskeletal 73 isoform X1 [K07605]
100092888: keratin, type II cytoskeletal 72-like [K07605]
100092892: keratin, type II cytoskeletal 71 [K07605]
100092898: keratin, type II cytoskeletal 71-like [K07605]
100092926: keratin, type II microfibrillar, component 7C-like [K07605]
100092929: keratin, type II microfibrillar, component 7C-like [K07605]
103164922: keratin, type II cuticular Hb2 [K07605]
103164923: keratin, type II cuticular Hb5-like [K07605]
103164924: keratin, type II cytoskeletal 1b-like [K07605]
103168998: keratin, type II cytoskeletal 5-like [K07605]
114814568: keratin, type II cytoskeletal 2 epidermal-like [K07605]
114814569: keratin, type II cytoskeletal 3-like [K07605]
114814611: keratin, type II cytoskeletal 1-like isoform X1 [K07605]
114814612: keratin, type II cytoskeletal 75-like isoform X1 [K07605]
VIM (100092512): vimentin [K07606]
DES (100082569): desmin [K07610]
KRAS (100085430): GTPase KRas-like [K07827]
NRAS (100074671): GTPase NRas [K07828]
RRAS (114814624): ras-related protein R-Ras [K07829]
RRAS2 (100090494): ras-related protein R-Ras2-like [K07830]
MRAS (103169212): ras-related protein M-Ras [K07831]
RAC2 (100092844): ras-related C3 botulinum toxin substrate 2-like [K07860]
RAC3 (114808823): ras-related C3 botulinum toxin substrate 3 [K07861]
LATS1 (100074623): LATS, large tumor suppressor, homolog 1 (Drosophila) [K08791; EC 2.7.11.1]
LATS2 (100089531): serine/threonine-protein kinase LATS2 [K08791; EC 2.7.11.1]
CSNK1A1 (100076676): uncharacterized LOC100076676 [K08957; EC 2.7.11.1]
TEAD1 (100073981): uncharacterized LOC100073981 [K09448]
TEAD2 (100086470): transcriptional enhancer factor TEF-4-like [K09448]
TEAD3 (100087419): transcriptional enhancer factor TEF-5-like [K09448]
TEAD4 (103169297): transcriptional enhancer factor [K09448]
JUP (100086720): junction plakoglobin isoform X1 [K10056]
MYO1H (100077075): unconventional myosin-Ih isoform X2 [K10356]
MYO1B (100077313): unconventional myosin-Ib isoform X1 [K10356]
MYO1C (100079249): unconventional myosin-Ic isoform X1 [K10356]
MYO1F (100082487): unconventional myosin-If [K10356]
MYO1D (100087883): unconventional myosin-Id isoform X1 [K10356]
MYO1G (100093006): unconventional myosin-Ig [K10356]
MYO1E (100680561): unconventional myosin-Ie [K10356]
MYO1A (103168872): unconventional myosin-Ia [K10356]
MYO7A (100084198): unconventional myosin-VIIa [K10359]
FMN1 (103166961): formin 1 [K10367]
DSP (100083608): desmoplakin isoform X1 [K10381]
PKP1 (100077476): plakophilin 1 [K10387]
PKP2 (100089626): plakophilin 2 [K12642]
ERBIN (100091905): erbb2 interacting protein [K12796]
PPP1R1B (100082915): protein phosphatase 1 regulatory subunit 1B-like [K15494]
100088109: uncharacterized LOC100088109 [K15494]
YWHAZ (100077972): 14-3-3 protein zeta/delta-like [K16197]
YWHAB (100089391): 14-3-3 protein beta/alpha-like [K16197]
YWHAH (100073451): 14-3-3 protein eta-like [K16198]
YWHAG (100087373): 14-3-3 protein gamma [K16198]
PCDHA5 (100075625): protocadherin alpha-C2 isoform X2 [K16493]
100075032: protocadherin beta-14-like [K16494]
PCDH9 (100074201): protocadherin-9 isoform X2 [K16498]
PCDH20 (100078546): protocadherin-20 [K16498]
PCDH11X (100081357): protocadherin-11 X-linked isoform X1 [K16498]
PCDH1 (100086945): LOW QUALITY PROTEIN: protocadherin-1 [K16498]
PCDH7 (103171178): protocadherin-7 [K16498]
PCDH17 (100080331): protocadherin 12/17/18, delta 2 [K16499]
PCDH19 (100082313): protocadherin 12/17/18, delta 2 [K16499, K28837]
PCDH18 (100085074): protocadherin 12/17/18, delta 2 [K16499]
PCDH8 (103167644): protocadherin 12/17/18, delta 2 [K16499]
PCDH10 (103169788): protocadherin 12/17/18, delta 2 [K16499]
PCDH12 (114807431): protocadherin 12/17/18, delta 2 [K16499]
PCDH15 (100682050): protocadherin-15 [K16500]
FAT2 (100077822): protocadherin Fat 2 [K16506]
FAT3 (100080605): protocadherin Fat 3 isoform X1 [K16506]
FAT1 (103169306): LOW QUALITY PROTEIN: protocadherin Fat 1 [K16506]
DCHS2 (100081358): protocadherin-16/23 [K16507]
DCHS1 (114809114): protocadherin-16/23 [K16507]
FAT4 (103169602): protocadherin Fat 4 [K16669]
WTIP (100079234): Wilms tumor protein 1-interacting protein [K16682]
LIMD1 (100082916): LIM domains containing 1 [K16682]
AJUBA (100086872): LIM domain-containing protein ajuba [K16682]
NF2 (100083487): merlin [K16684]
NF2 (100093617): neurofibromin 2 (merlin) [K16684]
WWC1 (100078371): protein KIBRA [K16685]
SAV1 (100084738): salvador homolog 1 (Drosophila) [K16686]
YAP1 (100079225): Yes-associated protein 1 [K16687]
WWTR1 (100077548): WW domain-containing transcription regulator protein 1-like [K16820]
ACTR2 (100082798): actin-related protein 2 [K17260]
ACTR3B (100082329): actin-related protein 3B [K18584]
ACTR3 (114813209): actin-related protein 3 [K18584]
SHOC2 (100082328): leucine-rich repeat protein SHOC-2 [K19613]
ANKRD6 (100076683): ankyrin repeat domain-containing protein 6 isoform X1 [K21435]
USH1C (100078849): harmonin isoform X1 [K21877]
USH1G (100088209): Usher syndrome type-1G protein [K21878]
TMC1 (100074369): transmembrane channel-like protein 1 [K21988]
TMC5 (100078099): transmembrane channel-like protein 5 isoform X1 [K21988]
TMC7 (100078129): transmembrane channel-like protein 7 [K21988]
TMC4 (100080647): transmembrane channel-like protein 4 isoform X1 [K21988]
TMC2 (100081209): transmembrane channel-like protein 2 [K21988]
TMC6 (100087113): transmembrane channel-like protein 6 [K21988]
TMC8 (100092406): transmembrane channel-like protein 8 [K21988]
TMC3 (114812268): transmembrane channel-like protein 3 [K21988]
CDH26 (100080943): cadherin 26 [K22658]
LIMA1 (100084616): LIM domain and actin-binding protein 1 [K23026]
EVL (100082156): Ena/VASP-like protein [K23487]
CTNND2 (100089927): catenin delta-2 [K23491]
CIB2 (100082713): calcium and integrin-binding family member 2 [K23837]
LHFPL4 (100075576): LHFPL tetraspan subfamily member 4 protein isoform X1 [K23893]
LHFPL3 (100076964): LHFPL tetraspan subfamily member 3 protein isoform X2 [K23893]
LHFPL6 (100081853): LHFPL tetraspan subfamily member 6 protein isoform X1 [K23893]
LHFPL5 (100085995): LHFPL tetraspan subfamily member 5 protein [K23893]
LHFPL2 (100088211): LHFPL tetraspan subfamily member 2 protein [K23893]
TMIE (100093005): transmembrane inner ear expressed protein [K23907]
PKP3 (103168023): plakophilin 3 [K28841]
